4 hydroxyphenylacetate catabolism in Clostridium grantii DSM 8605
Subsystem of EMBL GEMs Clostridium grantii DSM 8605, a genome-scale metabolic model of Clostridium grantii DSM 8605. It holds 5 reactions and 2 genes.
The model file names no subsystems; reactions are grouped by the subsystem or pathway that their identifiers have in BiGG, VMH, KEGG or MetaCyc, so a group may be only a fragment of its pathway.

1. 4 hydroxyphenylacetate 3 monooxygenase FADH2 (4HOXPACMOF), EC 1.14.14.9
   Flavin adenine dinucleotide reduced + O2 + 4-Hydroxyphenylacetate → Flavin adenine dinucleotide oxidized + H2O + 3-4-Dihydroxyphenylacetate  (cytosol)

2. 3 4 dihydroxyphenylacetate 2 3 dioxygenase (DHPDO), EC 1.13.11.15
   O2 + 3-4-Dihydroxyphenylacetate → H+ + 2-Hydroxy-5-carboxymethylmuconate-Semialdehyde  (cytosol)

3. 4 carboxy 2 hydroxymuconate 6 semialdehyde dehydrogenase (CMCMSAD), EC 1.2.1.60
   H2O + Nicotinamide adenine dinucleotide + 2-Hydroxy-5-carboxymethylmuconate-Semialdehyde → 2 H+ + Nicotinamide adenine dinucleotide - reduced + 5-Carboxymethyl-2-hydroxymuconate  (cytosol)
   Genes: WP_073337844.1

4. 5 carboxymethyl 2 hydroxymuconate delta isomerase (CMHMI), EC 5.3.3.10
   5-Carboxymethyl-2-hydroxymuconate → 5-Carboxy-2-oxohept-3-enedioate  (cytosol)

5. 5 carboxy 2 oxohept 3 enedioate decarboxylation (OPTCCL)
   H+ + 5-Carboxy-2-oxohept-3-enedioate → CO2 + 2-Hydroxyhepta-2-4-dienedioate  (cytosol)
   Genes: WP_073336888.1